Protein sumoylation in Frieseomelitta varia

Class: Protein modification. Proteins placed by automatic annotation (unreviewed entries).

Other members. Genes: E2986_05700 (A0A833RBP6), E2986_02737 (A0A833REY3), E2986_01210 (A0A833VY07)
